mTOR signaling pathway - Ailuropoda melanoleuca (giant panda)
KEGG pathway aml04150
Organism: Ailuropoda melanoleuca (giant panda) (Eukaryotes > Animals > Mammals > Carnivora)
Derived from the reference map by orthology, which does not show that the pathway is active here.
Class: Environmental Information Processing > Signal transduction

The mammalian (mechanistic) target of rapamycin (mTOR) is a highly conserved serine/threonine protein kinase, which exists in two complexes termed mTOR complex 1 (mTORC1) and 2 (mTORC2). mTORC1 contains mTOR, Raptor, PRAS40, Deptor, mLST8, Tel2 and Tti1. mTORC1 is activated by the presence of growth factors, amino acids, energy status, stress and oxygen levels to regulate several biological processes, including lipid metabolism, autophagy, protein synthesis and ribosome biogenesis. On the other hand, mTORC2, which consists of mTOR, mSin1, Rictor, Protor, Deptor, mLST8, Tel2 and Tti1, responds to growth factors and controls cytoskeletal organization, metabolism and survival.

## Interactions and regulation (reference wiring, genes placed by orthology)
* Key: -> activation, -| inhibition, => induced expression, =| repressed expression, --- binding, -+- dissociation, ..> indirect effect, -/- lost interaction, ... state change.
* AMP -> PRKAA2/PRKAA1
* PRKAA2/PRKAA1 -> TSC1/TSC2 (phosphorylation)
* PRKAA2/PRKAA1 -| MTOR (phosphorylation)
* TSC1/TSC2 -| RHEB
* RHEB -> MTOR
* MTOR --- MLST8; RPTOR
* MTOR -> RPS6KB1/RPS6KB2 (phosphorylation)
* MTOR -| ULK1/ULK2/ULK3; EIF4EBP1 (phosphorylation)
* EIF4EBP1 -| EIF4E/EIF4E2/EIF4E1B
* RPS6KB1/RPS6KB2 -> EIF4B; RPS6 (phosphorylation)
* the complex of STK11 + STRADA + CAB39L/CAB39 -> PRKAA2/PRKAA1 (phosphorylation)
* RRAGA/RRAGB --- RRAGC/RRAGD
* the complex of RRAGA/RRAGB + RRAGC/RRAGD -> MTOR
* IKBKB -| TSC1/TSC2 (phosphorylation)
* DDIT4 -> TSC1/TSC2
* MAPK3/MAPK1 -> RPS6KA3 group (RPS6KA3, RPS6KA6, RPS6KA2, RPS6KA1) (phosphorylation)
* MAPK3/MAPK1 -| TSC1/TSC2 (phosphorylation)
* RPS6KA3 group -| TSC1/TSC2 (phosphorylation)
* PTEN -| Phosphatidylinositol-3,4,5-trisphosphate (phosphorylation)
* Phosphatidylinositol-3,4,5-trisphosphate -> PDPK1
* PDPK1 -> AKT2/AKT3/AKT1 (phosphorylation)
* AKT2/AKT3/AKT1 -| TSC1/TSC2 (phosphorylation)
* PIK3CG group (PIK3CG, PIK3CB, PIK3CA, PIK3CD, PIK3R2, PIK3R1, PIK3R5, PIK3R3) -> Phosphatidylinositol-3,4,5-trisphosphate
* PIK3CG group -> MTOR (phosphorylation)
* MTOR --- RICTOR
* MTOR -> PRKCA/PRKCG/PRKCB (phosphorylation)

## Genes
* INS (100483432): insulin-like [K04526]
* IGF1 (100473254): insulin-like growth factor 1 (somatomedin C) [K05459]
* PIK3R2 (100475291): phosphatidylinositol 3-kinase regulatory subunit beta-like [K02649]
* PIK3R1 (100483828): phosphatidylinositol 3-kinase regulatory subunit alpha-like [K02649]
* PIK3R5 (100477067): phosphoinositide 3-kinase regulatory subunit 5-like [K02649]
* PIK3R3 (100467916): phosphatidylinositol 3-kinase regulatory subunit gamma-like [K02649]
* PIK3CG (100470322): phosphatidylinositol-4 [K00922; EC 2.7.1.153]
* PIK3CB (100463775): phosphatidylinositol-4,5-bisphosphate 3-kinase, catalytic subunit beta [K00922; EC 2.7.1.153]
* PIK3CA (100479294): phosphatidylinositol-4 [K00922; EC 2.7.1.153]
* PIK3CD (100479580): phosphatidylinositol-4 [K00922; EC 2.7.1.153]
* PTEN (100469483): phosphatidylinositol-3 [K01110; EC 3.1.3.16, 3.1.3.48, 3.1.3.67]
* PDPK1 (100473305): 3-phosphoinositide-dependent protein kinase 1-like [K06276; EC 2.7.11.1]
* AKT2 (100468763): v-akt murine thymoma viral oncogene homolog 2 [K04456; EC 2.7.11.1]
* AKT3 (100480414): v-akt murine thymoma viral oncogene homolog 3 (protein kinase B, gamma) [K04456; EC 2.7.11.1]
* AKT1 (100465793): RAC-alpha serine/threonine-protein kinase-like [K04456; EC 2.7.11.1]
* TSC1 (100471530): tuberous sclerosis 1 [K07206]
* TSC2 (100465690): tuberin-like [K07207]
* RHEB (100465977): GTPase RhebL1-like [K07208]
* MLST8 (100466513): target of rapamycin complex subunit LST8-like [K08266]
* RRAGA (100469718): ras-related GTP-binding protein A-like [K16185]
* RRAGB (100474245): Ras-related GTP binding B [K16185]
* RRAGC (100478358): Ras-related GTP binding C [K16186]
* RRAGD (100484696): Ras-related GTP binding D [K16186]
* MTOR (100471122): mechanistic target of rapamycin (serine/threonine kinase) [K07203; EC 2.7.11.1]
* RPTOR (100478081): regulatory-associated protein of mTOR-like [K07204]
* RICTOR (100464805): RPTOR independent companion of MTOR, complex 2 [K08267]
* HIF1A (100474777): hypoxia-inducible factor 1-alpha-like [K08268]
* VEGFA (100482983): vascular endothelial growth factor A-like [K05448]
* RPS6KB1 (100484786): ribosomal protein S6 kinase, 70kDa, polypeptide 1 [K04688; EC 2.7.11.1]
* RPS6KB2 (100464998): ribosomal protein S6 kinase, 70kDa, polypeptide 2 [K04688; EC 2.7.11.1]
* EIF4B (100466347): eukaryotic translation initiation factor 4B-like [K03258]
* RPS6 (100475057): ribosomal protein S6 [K02991]
* EIF4EBP1 (100469745): eukaryotic translation initiation factor 4E-binding protein 1-like [K07205]
* EIF4E (100465592): eukaryotic translation initiation factor 4E-like [K03259]
* EIF4E2 (100483338): eukaryotic translation initiation factor 4E type 2-like [K03259]
* EIF4E1B (100463829): eukaryotic translation initiation factor 4E type 1B-like [K03259]
* ULK2 (100484867): serine/threonine-protein kinase ULK2-like [K08269; EC 2.7.11.1]
* ULK1 (100470276): unc-51-like kinase 1 (C. elegans) [K08269, K21357; EC 2.7.11.1, 2.7.11.1]
* ULK3 (100476734): unc-51-like kinase 3 (C. elegans) [K08269; EC 2.7.11.1]
* MAPK3 (100472388): mitogen-activated protein kinase 3-like [K04371; EC 2.7.11.24]
* MAPK1 (100470035): mitogen-activated protein kinase 1-like [K04371; EC 2.7.11.24]
* RPS6KA3 (100470572): ribosomal protein S6 kinase alpha-3-like [K04373; EC 2.7.11.1]
* RPS6KA6 (100474764): ribosomal protein S6 kinase, 90kDa, polypeptide 6 [K04373; EC 2.7.11.1]
* RPS6KA2 (100483843): ribosomal protein S6 kinase alpha-2-like [K04373; EC 2.7.11.1]
* RPS6KA1 (100464040): ribosomal protein S6 kinase, 90kDa, polypeptide 1 [K04373; EC 2.7.11.1]
* DDIT4 (100465789): DNA damage-inducible transcript 4 protein-like [K08270]
* TNF (100471563): tumor necrosis factor-like [K03156]
* IKBKB (100471679): inhibitor of kappa light polypeptide gene enhancer in B-cells, kinase beta [K07209; EC 2.7.11.10]
* STK11 (100477412): serine/threonine kinase 11 [K07298; EC 2.7.11.1]
* STRADA (100472786): STE20-related kinase adaptor alpha [K08271]
* CAB39L (100477213): calcium binding protein 39-like [K08272]
* CAB39 (100466814): calcium-binding protein 39-like [K08272]
* PRKAA2 (100481376): 5'-AMP-activated protein kinase catalytic subunit alpha-2-like [K07198; EC 2.7.11.31]
* PRKAA1 (100470115): protein kinase, AMP-activated, alpha 1 catalytic subunit [K07198; EC 2.7.11.31]
* BRAF (100469346): v-raf murine sarcoma viral oncogene homolog B1 [K04365; EC 2.7.11.1]
* PRKCA (100477326): protein kinase C alpha type-like [K02677; EC 2.7.11.13]
* PRKCG (100484719): protein kinase C gamma type-like [K02677, K19663; EC 2.7.11.13, 2.7.11.13]
* PRKCB (100478007): protein kinase C beta type-like [K02677, K19662; EC 2.7.11.13, 2.7.11.13]

## Compounds on the reference map, across all species
AMP; L-Arginine; L-Leucine; Phosphatidylinositol-3,4,5-trisphosphate

## Related pathways
* Glycerolipid metabolism; MAPK signaling pathway; Autophagy - animal; PI3K-Akt signaling pathway; AMPK signaling pathway; Regulation of actin cytoskeleton; Insulin signaling pathway
